A KEGG organism pathway
Organism: Methylobacterium durans (Prokaryotes > Bacteria > Alphaproteobacteria > Methylobacterium)
Derived from the reference map by orthology, which does not show that the pathway is active here.

Reaction sequence 1 (genes listed for only part of it):
1) L-Glutamate => 4-Aminobutanoate. Reaction R00261. No gene is listed for this step.
2) 4-Aminobutanoate <=> Succinate semialdehyde. 4-Aminobutanoate + Pyruvate <=> Succinate semialdehyde + L-Alanine (R10178, EC 2.6.1.96). Catalysed by 4-aminobutyrate---pyruvate transaminase: DK389_01470.
3) Succinate semialdehyde => Succinate. Succinate semialdehyde + NAD+ + H2O <=> Succinate + NADH + H+ (R00713, EC 1.2.1.16). Catalysed by succinate-semialdehyde dehydrogenase / glutarate-semialdehyde dehydrogenase: DK389_08710. Alternatively: Succinate semialdehyde + NADP+ + H2O <=> Succinate + NADPH + H+ (R00714, EC 1.2.1.16, 1.2.1.79). Catalysed by succinate-semialdehyde dehydrogenase / glutarate-semialdehyde dehydrogenase: DK389_08710.

Further reactions:
- L-Glutamate <=> Ammonia + 2-Oxoglutarate. L-Glutamate + NADP+ + H2O <=> 2-Oxoglutarate + Ammonia + NADPH + H+ (R00248, EC 1.4.1.13). Catalysed by glutamate synthase (NADPH) large chain: DK389_00215; glutamate synthase (NADPH) small chain: gltD (DK389_00210).
- L-Glutamine + 2-Oxoglutarate => L-Glutamate. 2 L-Glutamate + NADP+ <=> L-Glutamine + 2-Oxoglutarate + NADPH + H+ (R00114, EC 1.4.1.13). Catalysed by glutamate synthase (NADPH) large chain: DK389_00215; glutamate synthase (NADPH) small chain: gltD.
- L-Glutamate => L-Glutamine. ATP + L-Glutamate + Ammonia <=> ADP + Orthophosphate + L-Glutamine (R00253, EC 6.3.1.2). Catalysed by glutamine synthetase: glnA (DK389_14155), DK389_18785.
- L-Glutamine => Ammonia + L-Glutamate. L-Glutamine + H2O <=> L-Glutamate + Ammonia (R00256, EC 3.5.1.2, 6.3.5.5). Catalysed by glutaminase: DK389_18775; carbamoyl-phosphate synthase large subunit: DK389_17495; carbamoyl-phosphate synthase small subunit: DK389_17505; phosphoribosylformylglycinamidine synthase subunit PurQ / glutaminase: DK389_03595.
- L-Glutamine => Carbamoyl phosphate. 2 ATP + L-Glutamine + HCO3- + H2O <=> 2 ADP + Orthophosphate + L-Glutamate + Carbamoyl phosphate (R00575, EC 6.3.5.5). Catalysed by carbamoyl-phosphate synthase large subunit: DK389_17495; carbamoyl-phosphate synthase small subunit: DK389_17505.
- L-Glutamine => D-Glucosamine 6-phosphate. L-Glutamine + D-Fructose 6-phosphate <=> L-Glutamate + D-Glucosamine 6-phosphate (R00768, EC 2.6.1.16). Catalysed by glutamine---fructose-6-phosphate transaminase (isomerizing): glmS (DK389_04495), glmS (DK389_27375).
- L-Glutamine => 5-Phosphoribosylamine. 5-Phosphoribosylamine + Diphosphate + L-Glutamate <=> L-Glutamine + 5-Phospho-alpha-D-ribose 1-diphosphate + H2O (R01072, EC 2.4.2.14). Catalysed by amidophosphoribosyltransferase: DK389_16530.
- L-Alanine => Pyruvate. L-Alanine + Glyoxylate <=> Pyruvate + Glycine (R00369, EC 2.6.1.44). Catalysed by alanine-glyoxylate transaminase / serine-glyoxylate transaminase / serine-pyruvate transaminase: DK389_15325, DK389_04815.
- L-Aspartate <=> Oxaloacetate. L-Aspartate + 2-Oxoglutarate <=> Oxaloacetate + L-Glutamate (R00355, EC 2.6.1.1). Catalysed by aspartate aminotransferase: DK389_15185, DK389_07170.
- L-Asparagine => L-Aspartate. L-Asparagine + H2O <=> L-Aspartate + Ammonia (R00485, EC 3.5.1.1). Catalysed by L-asparaginase: DK389_04430.
- L-Aspartate => Fumarate. L-Aspartate <=> Fumarate + Ammonia (R00490, EC 4.3.1.1). Catalysed by aspartate ammonia-lyase: DK389_17780.
- L-Aspartate <=> L-Asparagine. ATP + L-Aspartate + L-Glutamine + H2O <=> AMP + Diphosphate + L-Asparagine + L-Glutamate (R00578, EC 6.3.5.4). Catalysed by asparagine synthase (glutamine-hydrolysing): DK389_05785, asnB (DK389_08415).
- L-Aspartate => N6-(1,2-Dicarboxyethyl)-AMP. GTP + IMP + L-Aspartate <=> GDP + Orthophosphate + N6-(1,2-Dicarboxyethyl)-AMP (R01135, EC 6.3.4.4). Catalysed by adenylosuccinate synthase: DK389_06545.
- N6-(1,2-Dicarboxyethyl)-AMP => Fumarate. N6-(1,2-Dicarboxyethyl)-AMP <=> Fumarate + AMP (R01083, EC 4.3.2.2). Catalysed by adenylosuccinate lyase: DK389_06520.
- L-Aspartate => N-Carbamoyl-L-aspartate. Carbamoyl phosphate + L-Aspartate <=> Orthophosphate + N-Carbamoyl-L-aspartate (R01397, EC 2.1.3.2). Catalysed by aspartate carbamoyltransferase catalytic subunit: pyrB (DK389_20345).
- L-Aspartate => N-(L-Arginino)succinate. ATP + L-Citrulline + L-Aspartate <=> AMP + Diphosphate + N-(L-Arginino)succinate (R01954, EC 6.3.4.5). Catalysed by argininosuccinate synthase: DK389_00880.
- N-(L-Arginino)succinate => Fumarate. N-(L-Arginino)succinate <=> Fumarate + L-Arginine (R01086, EC 4.3.2.1). Catalysed by argininosuccinate lyase: argH (DK389_09990).

Name of this pathway: Alanine, aspartate and glutamate metabolism - Methylobacterium durans
KEGG pathway mets00250
Class: Metabolism > Amino acid metabolism
